Trehalose biosynthesis in Arthrobacter psychrochitiniphilus

Class: Glycan biosynthesis. Proteins placed by automatic annotation (unreviewed entries).

Member: trehalose-phosphatase (EC 3.1.3.12). Genes: otsB (CVS29_17460, A0A2V3DP30)
  alpha,alpha-trehalose 6-phosphate + H2O = alpha,alpha-trehalose + phosphate [RHEA:23420]
Other members. Genes: treZ (CVS29_15125, A0A2V3DPP2)
